VIPR2
Organism: Pan troglodytes

Ligands in cell-cell communication lists:
ADCYAP1: listed by ConnectomeDB2025; inferred from the human pair; PMID 16930633, 9928018
VIP: listed by ConnectomeDB2025; inferred from the human pair; PMID 10570056, 10801840, 11931347, 16930633, 9152366, 9437714, 9454823, 9726637, 9928018